ccrgem Chondrus 1.3: sucrose biosynthesis II
Organism: Chondrus crispus
6 reactions and 15 genes.

1. phosphoglucomutase
   α-D-glucopyranose 1-phosphate ⇌ D-glucopyranose 6-phosphate  (cytosol)
   Genes: (CHC_T00005896001_1) or (CHC_T00008779001_1) or (CHC_T00008779001) or (CHC_T00003000001_1)

2. glucose-6-phosphate isomerase
   D-glucopyranose 6-phosphate ⇌ β-D-fructofuranose 6-phosphate  (cytosol)
   Genes: (CHC_T00008268001_1) or (CHC_T00009370001_1) or (CHC_T00009370001)

3. Disproportionating Enzyme type 2
   a plant soluble heteroglycan + maltose → D-glucopyranose + a plant soluble heteroglycan  (cytosol)
   Genes: (CHC_T00009120001_1) or (CHC_T00009120001)

4. ATP:D-glucose 6-phosphotransferase
   D-glucopyranose + ATP → H+ + D-glucopyranose 6-phosphate + ADP  (cytosol)
   Genes: CHC_T00001373001_1

5. Starch phosphorylase
   a plant soluble heteroglycan + phosphate → a plant soluble heteroglycan + α-D-glucopyranose 1-phosphate  (cytosol)
   Genes: (CHC_T00008988001_1) or (CHC_T00008988001)

6. UDPglucose pyrophosphorylase
   H+ + α-D-glucopyranose 1-phosphate + UTP ⇌ UDP-α-D-glucose + diphosphate  (cytosol)
   Genes: (CHC_T00009281001_1) or (CHC_T00002564001_1) or (CHC_T00008779001_1) or (CHC_T00009281001)

Genes: CHC_T00005896001_1, CHC_T00008779001_1, CHC_T00008779001, CHC_T00003000001_1, CHC_T00009120001_1, CHC_T00009120001, CHC_T00008268001_1, CHC_T00009370001_1, CHC_T00009370001, CHC_T00008988001_1, CHC_T00008988001, CHC_T00009281001_1, CHC_T00002564001_1, CHC_T00009281001, CHC_T00001373001_1